# Chromatin organisation > chromatin structure > structure modulation

Organism: Lolium perenne
Source: MapMan bin assignment (PLAZA 5.0)

Chromatin organisation > chromatin structure > structure modulation > regulatory factor (DEK) (3):
V3.Lp_chr3_0G22778, V3.Lp_chr4_0G16672, V3.Lp_chr4_0G17776

Identifier: 12.1.4
Parent bin: Chromatin organisation > chromatin structure
Child terms with annotated genes: Chromatin organisation > chromatin structure > structure modulation > regulatory factor (DEK) (3)
